# DNA replication - Halarcobacter anaerophilus
KEGG pathway aana03030
Organism: Halarcobacter anaerophilus (Prokaryotes > Bacteria > Campylobacterota > Halarcobacter)
Derived from the reference map by orthology, which does not show that the pathway is active here.
Class: Genetic Information Processing > Replication and repair

[Genes]
  dnaQ1 (AANAER_0694): DNA polymerase III, epsilon subunit [K02342; EC 2.7.7.7]
  dnaQ2 (AANAER_0698): DNA polymerase III, epsilon subunit [K02342; EC 2.7.7.7]
  AANAER_1677: DEDDh 3'-5' exonuclease domain family protein [K02342; EC 2.7.7.7]
  dnaQ3 (AANAER_1941): DNA polymerase III, epsilon subunit [K02342; EC 2.7.7.7]
  dnaE (AANAER_2883): DNA polymerase III, alpha subunit [K02337; EC 2.7.7.7]
  dnaX (AANAER_2581): DNA polymerase III, gamma and tau subunits [K02343; EC 2.7.7.7]
  holB (AANAER_1558): DNA polymerase III, delta prime subunit [K02341; EC 2.7.7.7]
  holA (AANAER_2644): DNA polymerase III, delta subunit [K02340; EC 2.7.7.7]
  dnaN (AANAER_0002): DNA polymerase III, beta subunit [K02338; EC 2.7.7.7]
  dnaB (AANAER_0884): replicative DNA helicase [K02314; EC 5.6.2.3]
  AANAER_1497: DnaB-like DNA helicase [K02314; EC 5.6.2.3]
  AANAER_1477: DNA primase [K02316; EC 2.7.7.101]
  dnaG (AANAER_2231): DNA primase [K02316; EC 2.7.7.101]
  AANAER_1500: single-stranded DNA-binding protein [K03111]
  ssb (AANAER_2642): single-stranded DNA binding protein [K03111]
  AANAER_1909: ribonuclease H family protein [K03469; EC 3.1.26.4]
  rnhA (AANAER_2233): ribonuclease HI [K03469; EC 3.1.26.4]
  rnhB (AANAER_2269): ribonuclease HII [K03470; EC 3.1.26.4]
  ligA (AANAER_1354): DNA ligase, NAD-dependent [K01972; EC 6.5.1.2]
